# DNA damage response > nucleotide excision repair (NER) > transcription-coupled nucleotide excision repair (TC-NER) > DNA repair protein (CSB/ERCC6)

Organism: Dioscorea dumetorum
Source: MapMan bin assignment (PLAZA 5.0)

Genes assigned to this bin (2):
- DDU606G0065
- DDU806G0004

Identifier: 14.6.2.2
Parent bin: DNA damage response > nucleotide excision repair (NER) > transcription-coupled nucleotide excision repair (TC-NER)
